Isopentenyl diphosphate biosynthesis via mevalonate pathway in Thermococcus piezophilus

Class: Isoprenoid biosynthesis. Proteins placed by automatic annotation (unreviewed entries).

Sub-pathway: isopentenyl diphosphate from (R)-mevalonate
Step 1 of 3: mevalonate kinase (EC 2.7.1.36). Genes: mvk (A7C91_06630, A0A172WHF1)
  (R)-mevalonate + ATP = (R)-5-phosphomevalonate + ADP + H(+) [RHEA:17065]
